# Solute transport > carrier-mediated transport > MFS superfamily > SP family > monosaccharide transporter (ERD6)

Organism: Lactuca sativa
Source: MapMan bin assignment (PLAZA 5.0)

Genes assigned to this bin (10):
Lsat_1_v5_gn_5_39260, Lsat_1_v5_gn_5_39240, Lsat_1_v5_gn_5_27561, Lsat_1_v5_gn_1_18841, Lsat_1_v5_gn_3_26061, Lsat_1_v5_gn_9_1760, Lsat_1_v5_gn_3_26081, Lsat_1_v5_gn_5_188500, Lsat_1_v5_gn_4_148841, Lsat_1_v5_gn_5_188520

Identifier: 24.2.2.1.5
Parent bin: Solute transport > carrier-mediated transport > MFS superfamily > SP family
